Pyridoxal 5'-phosphate biosynthesis in Geobacillus genomosp. 3

Class: Cofactor biosynthesis. Proteins placed by automatic annotation (unreviewed entries).

Member: pyridoxal 5'-phosphate synthase (glutamine hydrolyzing) (EC 4.3.3.6). Genes: pdxS (M493_00285, S5Z0I9)
  aldehydo-D-ribose 5-phosphate + D-glyceraldehyde 3-phosphate + L-glutamine = pyridoxal 5'-phosphate + L-glutamate + phosphate + 3 H2O + H(+) [RHEA:31507]
Member: pyridoxal 5'-phosphate synthase (glutamine hydrolyzing) (EC 4.3.3.6); glutaminase (EC 3.5.1.2). Genes: pdxT (M493_00290, S5ZJK0)
  aldehydo-D-ribose 5-phosphate + D-glyceraldehyde 3-phosphate + L-glutamine = pyridoxal 5'-phosphate + L-glutamate + phosphate + 3 H2O + H(+) [RHEA:31507]
  L-glutamine + H2O = L-glutamate + NH4(+) [RHEA:15889]
